L-kynurenine degradation in Circinella minor

Class: Amino-acid degradation. Proteins placed by automatic annotation (unreviewed entries).

Sub-pathway: L-alanine and anthranilate from L-kynurenine
Step 1 of 1: kynureninase (EC 3.7.1.3). Genes: BNA5 (INT45_006997, A0A8H7S5X2)
  3-hydroxy-L-kynurenine + H2O = 3-hydroxyanthranilate + L-alanine + H(+) [RHEA:25143]
  L-kynurenine + H2O = anthranilate + L-alanine + H(+) [RHEA:16813]
